A KEGG organism pathway
Organism: Solimonas sp. K1W22B-7 (Prokaryotes > Bacteria > other Gammaproteobacteria > Solimonas)
Projected from a reference pathway through KEGG orthologs, so not all of it need apply to this organism.
Only part of this genome's gene assignments is listed here.

Genes:
dnaK (D0B54_11470): molecular chaperone DnaK [K04043]
groL (D0B54_08875): chaperonin GroEL [K04077; EC 5.6.1.7]
htpG (D0B54_13450): molecular chaperone HtpG [K04079]
D0B54_02085: tRNA-Met [K14230]
D0B54_07805: tRNA-Met [K14230]
D0B54_11105: tRNA-Met [K14230]

Name of this pathway: Integrated stress response (ISR) signaling pathway - Solimonas sp. K1W22B-7
KEGG pathway sok04156
Class: Cellular Processes > Cell growth and death
